Organism: Zea mays
Source: MapMan bin assignment (MapMan store resource 537)

Genes assigned to this bin (1):
- LOC100283187 (adenyl cyclase)

MapMan bin: Protein biosynthesis > organelle machinery > mitochondrial ribosome biogenesis > small ribosomal subunit proteome > component mS83
Identifier: 17.6.1.3.33
Parent bin: Protein biosynthesis > organelle machinery > mitochondrial ribosome biogenesis > small ribosomal subunit proteome
